AGORA2 Staphylococcus hominis VCU122: Vitamin B6 metabolism
Organism: Staphylococcus hominis VCU122
7 reactions and 10 genes.

- H2O + O-Phospho-4-hydroxy-L-threonine -> 4-Hydroxy-L-threonine + phosphate in the cytosol. 4-Hydroxy-L-threonine synthase (EC 4.2.3.1), encoded by WP_002488307.1 or SEVCU122_RS04050. MetaNetX MNXR239.
- D-Erythrose 4-phosphate + H2O + NAD+ <-> 4-Phospho-D-erythronate + 2 H+ + NADH in the cytosol. Erythrose 4-phosphate dehydrogenase (EC 1.2.1.72), encoded by 904339.3.1004.peg. MetaNetX MNXR1822.
- 4-Phospho-D-erythronate + NAD+ <-> H+ + NADH + 2-Oxo-3-hydroxy-4-phosphobutanoate in the cytosol. Erythronate 4-phosphate (4per) dehydrogenase (EC 1.1.1.290), encoded by 904339.3.1041_4.peg or 904339.3.121_4.peg. MetaNetX MNXR4160.
- Glyceraldehyde 3-phosphate + L-glutamine + D-ribulose 5-phosphate(2-) -> L-glutamate + 3 H2O + H+ + phosphate + Pyridoxal 5-phosphate in the cytosol. Pyridoxine biosynthesis glutamine amidotransferase (EC 2.4.2.-), encoded by SEVCU122_RS05515 or SEVCU122_RS05520. MetaNetX MNXR79873.
- ATP + Pyridoxamine -> ADP + H+ + Pyridoxamine 5-phosphate in the cytosol. Pyridoxamine Kinase (EC 2.7.1.35), encoded by WP_002488311.1 or SEVCU122_RS04045. Rhea 25107; KEGG R02493; MetaNetX MNXR103357.
- ATP + Pyridoxal -> ADP + H+ + Pyridoxal 5-phosphate in the cytosol. Pyridoxal Kinase (EC 2.7.1.35), encoded by 904339.3.1664_12.peg. Rhea 10227; KEGG R00174; MetaNetX MNXR103361.
- ATP + Pyridoxine -> ADP + H+ + Pyridoxine 5-phosphate in the cytosol. Pyridoxine Kinase (EC 2.7.1.35), encoded by SEVCU122_RS04045 or WP_002488311.1. Rhea 25111; KEGG R01909; MetaNetX MNXR103362.